A KEGG organism pathway
Organism: Jeotgalibaca dankookensis (Prokaryotes > Bacteria > Bacilli > Jeotgalibaca)
The steps and any description are KEGG's general ones. This genome's genes are matched to them by orthology.

Reactions:
UDP-glucose => UDP-glucuronate. UDP-glucose + H2O + 2 NAD+ <=> UDP-glucuronate + 2 NADH + 2 H+ (R00286, EC 1.1.1.22). Catalysed by UDPglucose 6-dehydrogenase: ugd (BW727_100251).
D-Glucuronolactone <=> D-Glucarate. D-Glucuronolactone + NAD+ + 2 H2O <=> D-Glucarate + NADH + H+ (R02957, EC 1.2.1.3). Catalysed by aldehyde dehydrogenase (NAD+): mdlD (BW727_101600).
2,5-Dioxopentanoate <=> 2-Oxoglutarate. 2,5-Dioxopentanoate + NADP+ + H2O <=> 2-Oxoglutarate + NADPH + H+ (R00264, EC 1.2.1.3). Catalysed by aldehyde dehydrogenase (NAD+): mdlD.

Name of this pathway: Ascorbate and aldarate metabolism - Jeotgalibaca dankookensis
KEGG pathway jda00053
Class: Metabolism > Carbohydrate metabolism
